A KEGG organism pathway
Organism: Kocuria rhizophila (Prokaryotes > Bacteria > Actinomycetota > Kocuria)
Derived from the reference map by orthology, which does not show that the pathway is active here.

[Reactions]
  L-Tyrosine <=> 3-(4-Hydroxyphenyl)pyruvate. L-Tyrosine + 2-Oxoglutarate <=> 3-(4-Hydroxyphenyl)pyruvate + L-Glutamate (R00734, EC 2.6.1.1, 2.6.1.9). Catalysed by aspartate aminotransferase: KRH_05820; histidinol-phosphate aminotransferase: aroT (KRH_03430), hisC (KRH_15740), aroT (KRH_20190).
  2-Hydroxy-5-carboxymethylmuconate semialdehyde <=> 5-Carboxymethyl-2-hydroxymuconate. 2-Hydroxy-5-carboxymethylmuconate semialdehyde + NAD+ + H2O <=> 5-Carboxymethyl-2-hydroxymuconate + NADH + H+ (R04418, EC 1.2.1.60). Catalysed by 5-carboxymethyl-2-hydroxymuconic-semialdehyde dehydrogenase: KRH_22030.
  Tyramine => 4-Hydroxyphenylacetaldehyde. Tyramine + H2O + Oxygen <=> 4-Hydroxyphenylacetaldehyde + Ammonia + Hydrogen peroxide (R02382, EC 1.4.3.4). Catalysed by monoamine oxidase: KRH_17330.
  Maleylpyruvate <=> 3-Fumarylpyruvate (R03868, EC 5.2.1.4). Catalysed by maleylpyruvate isomerase: KRH_08100.
  2-Hydroxyhepta-2,4-dienedioate => 2,4-Dihydroxyhept-2-enedioate. 2-Hydroxyhepta-2,4-dienedioate + H2O <=> 2,4-Dihydroxyhept-2-enedioate (R06897, EC 4.2.1.-). Catalysed by 2-oxo-hept-3-ene-1,7-dioate hydratase: hpaH (KRH_22010).
  2,4-Dihydroxyhept-2-enedioate => Succinate semialdehyde. Succinate semialdehyde + Pyruvate <=> 2,4-Dihydroxyhept-2-enedioate (R01647, EC 4.1.2.52). Catalysed by 4-hydroxy-2-oxoheptanedioate aldolase: hpaI (KRH_22000).
  Succinate semialdehyde => Succinate. Succinate semialdehyde + NAD+ + H2O <=> Succinate + NADH + H+ (R00713, EC 1.2.1.16). Catalysed by succinate-semialdehyde dehydrogenase / glutarate-semialdehyde dehydrogenase: KRH_19470, gabD (KRH_19480), KRH_21630.
  Succinate semialdehyde => Succinate. Succinate semialdehyde + NADP+ + H2O <=> Succinate + NADPH + H+ (R00714, EC 1.2.1.16, 1.2.1.79). Catalysed by succinate-semialdehyde dehydrogenase / glutarate-semialdehyde dehydrogenase: KRH_19470, gabD, KRH_21630.
  2-Oxohept-3-enedioate => 2,4-Dihydroxyhept-2-enedioate. 2-Oxohept-3-enedioate + H2O <=> 2,4-Dihydroxyhept-2-enedioate (R04132, EC 4.2.1.-). Catalysed by 2-oxo-hept-3-ene-1,7-dioate hydratase: hpaH.
  Dopamine => 3,4-Dihydroxyphenylacetaldehyde. Dopamine + H2O + Oxygen <=> 3,4-Dihydroxyphenylacetaldehyde + Ammonia + Hydrogen peroxide (R04300, EC 1.4.3.4). Catalysed by monoamine oxidase: KRH_17330.
  3-Methoxytyramine => 3-Methoxy-4-hydroxyphenylacetaldehyde. 3-Methoxytyramine + H2O + Oxygen <=> 3-Methoxy-4-hydroxyphenylacetaldehyde + Hydrogen peroxide + Ammonia (R04890, EC 1.4.3.4). Catalysed by monoamine oxidase: KRH_17330.
  L-Noradrenaline => 3,4-Dihydroxymandelaldehyde. L-Noradrenaline + H2O + Oxygen <=> 3,4-Dihydroxymandelaldehyde + Ammonia + Hydrogen peroxide (R02532, EC 1.4.3.4). Catalysed by monoamine oxidase: KRH_17330.
  L-Normetanephrine => 3-Methoxy-4-hydroxyphenylglycolaldehyde. L-Normetanephrine + H2O + Oxygen <=> 3-Methoxy-4-hydroxyphenylglycolaldehyde + Ammonia + Hydrogen peroxide (R04893, EC 1.4.3.4). Catalysed by monoamine oxidase: KRH_17330.
  L-Adrenaline => 3,4-Dihydroxymandelaldehyde. L-Adrenaline + H2O + Oxygen <=> 3,4-Dihydroxymandelaldehyde + Methylamine + Hydrogen peroxide (R02919, EC 1.4.3.4). Catalysed by monoamine oxidase: KRH_17330.
  L-Metanephrine => 3-Methoxy-4-hydroxyphenylglycolaldehyde. L-Metanephrine + H2O + Oxygen <=> 3-Methoxy-4-hydroxyphenylglycolaldehyde + Hydrogen peroxide + Methylamine (R04894, EC 1.4.3.4). Catalysed by monoamine oxidase: KRH_17330.
  3,4-Dihydroxyphenylethyleneglycol <=> 3,4-Dihydroxymandelaldehyde. 3,4-Dihydroxyphenylethyleneglycol + NAD+ <=> 3,4-Dihydroxymandelaldehyde + NADH + H+ (R04880, EC 1.1.1.1). Catalysed by alcohol dehydrogenase, propanol-preferring: KRH_02680, adh (KRH_07610).

The pathway described above: Tyrosine metabolism - Kocuria rhizophila
KEGG pathway krh00350
Class: Metabolism > Amino acid metabolism
